Organism: Trichoderma arundinaceum. Proteins placed by automatic annotation (unreviewed entries).

Other members. Genes: TARUN_4542 (A0A395NP47)

Pathway: biotin biosynthesis (cofactor biosynthesis) in Trichoderma arundinaceum.
